One subsystem of KBase model GCF_000317045.1, a genome-scale metabolic model of Geitlerinema sp. PCC 7407: 16 reactions and 15 genes.
The model file names no subsystems; reactions are grouped by the subsystem or pathway that their identifiers have in BiGG, VMH, KEGG or MetaCyc, so a group may be only a fragment of its pathway.

1. solanesyl-diphosphate:4-hydroxybenzoate nonaprenyltransferase, EC 2.5.1.39
   4-Hydroxybenzoate + Solanesyl diphosphate <-> PPi + H+ + Nonaprenyl-4-hydroxybenzoate  (cytosol)
   Genes: GEI7407_RS16625

2. L-Tyrosine:2-oxoglutarate aminotransferase, EC 2.6.1.1, 2.6.1.5, 2.6.1.57
   2-Oxoglutarate + L-Tyrosine <-> L-Glutamate + p-hydroxyphenylpyruvate  (cytosol)
   Genes: (GEI7407_RS18455 and GEI7407_RS18090 and GEI7407_RS05810 and GEI7407_RS12345 and GEI7407_RS07670) or GEI7407_RS02205

3. 4-Hydroxyphenylpyruvate:oxygen oxidoreductase (hydroxylating,decarboxylating), EC 1.13.11.27
   O2 + p-hydroxyphenylpyruvate <-> CO2 + Homogentisate  (cytosol)
   Genes: GEI7407_RS01015

4. all-trans-octaprenyl-diphosphate:4-hydroxybenzoate 3-octaprenyltransferase, EC 2.5.1.-, 2.5.1.39
   4-Hydroxybenzoate + Farnesylfarnesylgeraniol -> PPi + H+ + 3-Octaprenyl-4-hydroxybenzoate  (cytosol)
   Genes: GEI7407_RS16625

5. 3-octaprenyl-4-hydroxybenzoate carboxy-lyase, EC 4.1.1.-
   H+ + 3-Octaprenyl-4-hydroxybenzoate -> CO2 + 2-Octaprenylphenol  (cytosol)
   Genes: GEI7407_RS01000 or GEI7407_RS03440

6. Chorismate hydroxymutase, EC 5.4.4.2, 5.4.99.6
   Chorismate <-> Isochorismate  (cytosol)
   Genes: GEI7407_RS02875

7. 2-succinyl-5-enolpyruvyl-6-hydroxy-3-cyclohexene-1-carboxylate synthase, EC 2.2.1.9
   2-Oxoglutarate + H+ + Isochorismate -> CO2 + 2-Succinyl-5-enolpyruvyl-6-hydroxy-3-cyclohexene-1-carboxylate  (cytosol)
   Genes: GEI7407_RS02870

8. 2-succinyl-6-hydroxy-2,4-cyclohexadiene-1-carboxylate synthase, EC 4.2.99.20
   2-Succinyl-5-enolpyruvyl-6-hydroxy-3-cyclohexene-1-carboxylate -> Pyruvate + SHCHC  (cytosol)

9. (1R,6R)-6-hydroxy-2-succinylcyclohexa-2,4-diene-1-carboxylate hydrolyase (2-succinylbenzoate-forming), EC 4.2.1.113
   SHCHC -> H2O + Succinylbenzoate  (cytosol)
   Genes: GEI7407_RS02885

10. O-Succinylbenzoate:CoA ligase (AMP-forming), EC 6.2.1.26
   ATP + CoA + Succinylbenzoate -> PPi + AMP + H+ + Succinylbenzoyl-CoA  (cytosol)
   Genes: GEI7407_RS02890

11. O-Succinylbenzoyl-CoA 1,4-dihydroxy-2-naphthoate-lyase, EC 4.1.3.36
   Succinylbenzoyl-CoA -> CoA + 1-4-Dihydroxy-2-naphthoate  (cytosol)
   Genes: GEI7407_RS02860

12. 4-(2-carboxyphenyl)-4-oxobutanoyl-CoA dehydratase (cyclizing), EC 4.1.3.36
   H+ + Succinylbenzoyl-CoA -> H2O + 1,4-Dihydroxy-2-naphthoyl-CoA  (cytosol)
   Genes: GEI7407_RS02860

13. S-adenosyl-L-methionine:3-(all-trans-octaprenyl)benzene-1,2-diol 2-O-methyltransferase, EC 2.1.1.222
   S-Adenosyl-L-methionine + 2-Octaprenyl-6-hydroxyphenol -> S-Adenosyl-homocysteine + H+ + 2-Octaprenyl-6-methoxyphenol  (cytosol)

14. rxn03397_c0, EC 2.1.1.201
   S-Adenosyl-L-methionine + 2-Octaprenyl-6-methoxy-1,4-benzoquinone -> S-Adenosyl-homocysteine + H+ + 2-Octaprenyl-3-methyl-6-methoxy-1,4-benzoquinone  (cytosol)

15. 2-Octaprenyl-3-methyl-6-methoxy-1,4-benzoquinone ,NADPH2:oxygen oxidoreductase, EC 1.14.13.-
   NADPH + O2 + H+ + 2-Octaprenyl-3-methyl-6-methoxy-1,4-benzoquinone -> H2O + NADP + 2-Octaprenyl-3-methyl-5-hydroxy-6-methoxy-1,4-benzoquinone  (cytosol)

16. 3-demethylubiquinone-9 3-o-methyltransferase, EC 2.1.1.64
   S-Adenosyl-L-methionine + 2-Octaprenyl-3-methyl-5-hydroxy-6-methoxy-1,4-benzoquinone -> S-Adenosyl-homocysteine + H+ + Ubiquinone-8  (cytosol)

Genes: GEI7407_RS02860, GEI7407_RS16625, GEI7407_RS18455, GEI7407_RS18090, GEI7407_RS05810, GEI7407_RS12345, GEI7407_RS07670, GEI7407_RS02205, GEI7407_RS01015, GEI7407_RS01000, GEI7407_RS03440, GEI7407_RS02870, GEI7407_RS02890, GEI7407_RS02875, GEI7407_RS02885

Subsystem: Ubiquinone and other terpenoid-quinone biosynthesis